MapMan bin: Protein biosynthesis > ribosome biogenesis > small ribosomal subunit (SSU) > SSU processome > pre-40S ribosomal subunit nuclear export > export factor (Ltv1)
Species: Oropetium thomaeum
Database: MapMan bin assignment (PLAZA 5.0)
Identifier: 17.1.3.2.2.1
Parent bin: Protein biosynthesis > ribosome biogenesis > small ribosomal subunit (SSU) > SSU processome > pre-40S ribosomal subunit nuclear export

Genes assigned to this bin (2):
- Ot_Chr4_g19669
- Ot_Chr7_g10437
